1802.11 (emmamglass/ProbioticsAndWomensHealth): Limonene and pinene degradation
Organism: Mycobacterium farcinogenes
11 reactions and 76 genes.
The model file names no subsystems; reactions are grouped by the subsystem or pathway that their identifiers have in BiGG, VMH, KEGG or MetaCyc, so a group may be only a fragment of its pathway.
Gene identifiers with a prefix, such as mft:XA26_26540, appear to be sequence matches in KEGG and can belong to other species.

1. limonene,NADPH:oxygen oxidoreductase, EC 1.14.13.107
   (+)-Limonene + NADPH + O2 + H+ → Limonene oxide + H2O + NADP  (cytosol)
   Genes: mft:XA26_26540 or mva:Mvan_1925 or mche:BB28_02480 or phb:HYN04_12230 or sacg:FDZ84_00685 or mes:Meso_3721 or sct:SCAT_0119 or myv:G155_26930

2. (S)-limonene,NADH:oxygen oxidoreductase, EC 1.14.13.107
   Limonene + NADH + O2 + H+ → (4S)-Limonene-1,2-epoxide + H2O + NAD  (cytosol)
   Genes: mft:XA26_26540 or mva:Mvan_1925 or mche:BB28_02480 or phb:HYN04_12230 or sacg:FDZ84_00685 or mes:Meso_3721 or sct:SCAT_0119 or myv:G155_26930

3. Limonene 1,2-Monooxygenase, EC 1.14.13.107
   NADH + O2 + H+ + (+)-Limonene → H2O + NAD + Limonene oxide  (cytosol)
   Genes: mft:XA26_26540 or mva:Mvan_1925 or mche:BB28_02480 or phb:HYN04_12230 or sacg:FDZ84_00685 or mes:Meso_3721 or sct:SCAT_0119 or myv:G155_26930

4. (S)-limonene,NADPH:oxygen oxidoreductase, EC 1.14.13.107
   NADPH + O2 + H+ + Limonene → H2O + NADP + (4S)-Limonene-1,2-epoxide  (cytosol)
   Genes: mft:XA26_26540 or mva:Mvan_1925 or mche:BB28_02480 or phb:HYN04_12230 or sacg:FDZ84_00685 or mes:Meso_3721 or sct:SCAT_0119 or myv:G155_26930

5. cis-2-Methyl-5-isopropylhexa-2,5-dienoyl-CoA hydro-lyase, EC 4.2.1.17
   cis-2-Methyl-5-isopropylhexa-2,5-dienoyl-CoA + H2O ⇌ 3-Hydroxy-2,6-dimethyl-5-methylene-heptanoyl-CoA  (cytosol)
   Genes: myv:G155_24340 or mmae:MMARE11_45860 or sdf:ACG33_12435 or myv:G155_22980 or myv:G155_20175 or myv:G155_11180 or mcht:MCHIJ_42380 or mft:XA26_19940 or myv:G155_04835 or myv:G155_19550 or myv:G155_26220 or myv:G155_05695 or dih:G7047_23800 or mft:XA26_20470 or myv:G155_06780 or myv:G155_20775 or myv:G155_10745 or myv:G155_24180 or myv:G155_28395 or mft:XA26_47150 or myv:G155_06205 or myv:G155_12375 or myv:G155_04975 or myv:G155_22525 or myv:G155_08930 or mft:XA26_14020 or myv:G155_14235 or amyb:BKN51_03570 or mrh:MycrhN_6191 or mft:XA26_42660 or myv:G155_07005 or mdx:BTO20_24205

6. trans-2-Methyl-5-isopropylhexa-2,5-dienoyl-CoA hydro-lyase, EC 4.2.1.17
   trans-2-Methyl-5-isopropylhexa-2,5-dienoyl-CoA + H2O ⇌ 3-Hydroxy-2,6-dimethyl-5-methylene-heptanoyl-CoA  (cytosol)
   Genes: myv:G155_24340 or mmae:MMARE11_45860 or sdf:ACG33_12435 or myv:G155_22980 or myv:G155_20175 or myv:G155_11180 or mcht:MCHIJ_42380 or mft:XA26_19940 or myv:G155_04835 or myv:G155_19550 or myv:G155_26220 or myv:G155_05695 or dih:G7047_23800 or mft:XA26_20470 or myv:G155_06780 or myv:G155_20775 or myv:G155_10745 or myv:G155_24180 or myv:G155_28395 or mft:XA26_47150 or myv:G155_06205 or myv:G155_12375 or myv:G155_04975 or myv:G155_22525 or myv:G155_08930 or mft:XA26_14020 or myv:G155_14235 or amyb:BKN51_03570 or mrh:MycrhN_6191 or mft:XA26_42660 or myv:G155_07005 or mdx:BTO20_24205

7. 4-isopropenyl-7-methyloxepan-2-one lactonohydrolase, EC 3.1.1.83
   (4S,7R)-4-Isopropenyl-7-methyl-2-oxo-oxepanone + H2O → (3S)-6-Hydroxy-3-isopropenyl-heptanoate + H+  (cytosol)
   Genes: geo:Geob_2048 or lmoi:VV02_08280 or mid:MIP_04719 or mgk:FSB76_22210 or myv:G155_10735 or pmob:HG718_09215 or samy:DB32_005108 or pre:PCA10_22420 or span:AWL63_23800 or mft:XA26_49440 or mmal:CKJ54_10500 or mrm:A7982_00310 or kphy:AOZ06_24390 or star:G3545_15250 or lmoi:VV02_16325 or mfj:MFLOJ_45320

8. limonene-1,2-epoxide hydrolase, EC 3.3.2.8
   (1R,2R,4S)-1-methyl-4-(prop-1-en-2-yl)cyclohexane-1,2-diol → H2O + (4S)-Limonene-1,2-epoxide  (cytosol)
   Genes: mdx:BTO20_22135 or cyq:Q91_1791 or bcen:DM39_4070

9. limonene-1,2-epoxide hydrolase, EC 3.3.2.8
   Limonene-1,2-diol → Limonene oxide + H2O  (cytosol)
   Genes: mdx:BTO20_22135 or cyq:Q91_1791 or bcen:DM39_4070

10. Perillyl-alcohol:NAD+ oxidoreductase, EC 1.1.1.144
   Perillyl alcohol + NAD ⇌ Perillaldehyde + NADH + H+  (cytosol)
   Genes: ag:AAC25032

11. Aldehyde:NAD+ oxidoreductase, EC 1.2.1.3
   Perillaldehyde + H2O + NAD ⇌ Perillic acid + NADH + 2 H+  (cytosol)
   Genes: mft:XA26_02710 or rhod:AOT96_30700 or bxe:Bxe_A0172 or mft:XA26_18070 or mft:XA26_07870 or mit:OCO_33880 or mft:XA26_28610 or sld:T261_0279 or bxe:Bxe_B1418 or myv:G155_01350 or myv:G155_20525 or myv:G155_10815 or myv:G155_12000 or myv:G155_05120 or mjd:JDM601_0095 or myv:G155_20475

Genes: mft:XA26_26540, mva:Mvan_1925, mche:BB28_02480, phb:HYN04_12230, sacg:FDZ84_00685, mes:Meso_3721, sct:SCAT_0119, myv:G155_26930, myv:G155_24340, mmae:MMARE11_45860, sdf:ACG33_12435, myv:G155_22980, myv:G155_20175, myv:G155_11180, mcht:MCHIJ_42380, mft:XA26_19940, myv:G155_04835, myv:G155_19550, myv:G155_26220, myv:G155_05695, dih:G7047_23800, mft:XA26_20470, myv:G155_06780, myv:G155_20775, myv:G155_10745, myv:G155_24180, myv:G155_28395, mft:XA26_47150, myv:G155_06205, myv:G155_12375, myv:G155_04975, myv:G155_22525, myv:G155_08930, mft:XA26_14020, myv:G155_14235, amyb:BKN51_03570, mrh:MycrhN_6191, mft:XA26_42660, myv:G155_07005, mdx:BTO20_24205, mft:XA26_02710, rhod:AOT96_30700, bxe:Bxe_A0172, mft:XA26_18070, mft:XA26_07870, mit:OCO_33880, mft:XA26_28610, sld:T261_0279, bxe:Bxe_B1418, myv:G155_01350, myv:G155_20525, myv:G155_10815, myv:G155_12000, myv:G155_05120, mjd:JDM601_0095, myv:G155_20475, geo:Geob_2048, lmoi:VV02_08280, mid:MIP_04719, mgk:FSB76_22210, myv:G155_10735, pmob:HG718_09215, samy:DB32_005108, pre:PCA10_22420, span:AWL63_23800, mft:XA26_49440, mmal:CKJ54_10500, mrm:A7982_00310, kphy:AOZ06_24390, star:G3545_15250, lmoi:VV02_16325, mfj:MFLOJ_45320, mdx:BTO20_22135, cyq:Q91_1791, bcen:DM39_4070, ag:AAC25032